EMBL GEMs Jeotgalibacillus soli Cunha et al 2012 P9: Membrane Lipid Metabolism
Organism: Jeotgalibacillus soli Cunha et al 2012 P9
45 reactions and 21 genes.
The model file names no subsystems; reactions are grouped by the subsystem or pathway that their identifiers have in BiGG, VMH, KEGG or MetaCyc, so a group may be only a fragment of its pathway.

- Butanoyl-CoA + Flavin adenine dinucleotide oxidized <-> Crotonoyl-CoA + Flavin adenine dinucleotide reduced in the cytosol. Acyl-CoA dehydrogenase (butanoyl-CoA) (EC 1.3.99.3), encoded by WP_041089732.1 or WP_084220036.1.
- (S)-3-Hydroxybutanoyl-CoA <-> Crotonoyl-CoA + H2O in the cytosol. 3-hydroxyacyl-CoA dehydratase (3-hydroxybutanoyl-CoA) (EC 4.2.1.55), encoded by WP_041088253.1 or WP_041089346.1 or WP_041089427.1 or WP_041089728.1 or WP_084219792.1.
- Flavin adenine dinucleotide oxidized + Hexanoyl-CoA (n-C6:0CoA) <-> Flavin adenine dinucleotide reduced + Trans-Hex-2-enoyl-CoA in the cytosol. Acyl-CoA dehydrogenase (hexanoyl-CoA) (EC 1.3.99.3), encoded by WP_041089732.1 or WP_084220036.1.
- (S)-3-Hydroxyhexanoyl-CoA <-> H2O + Trans-Hex-2-enoyl-CoA in the cytosol. 3-hydroxyacyl-CoA dehydratase (3-hydroxyhexanoyl-CoA) (EC 4.2.1.74), encoded by WP_041088253.1 or WP_041088308.1 or WP_041089346.1 or WP_041089728.1 or WP_041090566.1 or WP_084219792.1.
- Flavin adenine dinucleotide oxidized + Octanoyl-CoA (n-C8:0CoA) <-> Flavin adenine dinucleotide reduced + Trans-Oct-2-enoyl-CoA in the cytosol. Acyl-CoA dehydrogenase (octanoyl-CoA) (EC 1.3.99.3), encoded by WP_041089732.1 or WP_084220036.1.
- (S)-3-Hydroxyoctanoyl-CoA <-> H2O + Trans-Oct-2-enoyl-CoA in the cytosol. 3-hydroxyacyl-CoA dehydratase (3-hydroxyoctanoyl-CoA) (EC 4.2.1.74), encoded by WP_041088253.1 or WP_041088308.1 or WP_041089346.1 or WP_041089728.1 or WP_041090566.1 or WP_084219792.1.
- Decanoyl-CoA (n-C10:0CoA) + Flavin adenine dinucleotide oxidized <-> Trans-Dec-2-enoyl-CoA + Flavin adenine dinucleotide reduced in the cytosol. Acyl-CoA dehydrogenase (decanoyl-CoA) (EC 1.3.99.3), encoded by WP_041089732.1 or WP_084220036.1.
- (S)-3-Hydroxydecanoyl-CoA <-> Trans-Dec-2-enoyl-CoA + H2O in the cytosol. 3-hydroxyacyl-CoA dehydratase (3-hydroxydecanoyl-CoA) (EC 4.2.1.74), encoded by WP_041088253.1 or WP_041088308.1 or WP_041089346.1 or WP_041089728.1 or WP_041090566.1 or WP_084219792.1.
- Dodecanoyl-CoA (n-C12:0CoA) + Flavin adenine dinucleotide oxidized -> Trans-Dodec-2-enoyl-CoA + Flavin adenine dinucleotide reduced in the cytosol. Acyl-CoA dehydrogenase (dodecanoyl-CoA) (EC 1.3.99.3), encoded by WP_041089732.1 or WP_084220036.1.
- (S)-3-Hydroxydodecanoyl-CoA <-> Trans-Dodec-2-enoyl-CoA + H2O in the cytosol. 3-hydroxyacyl-CoA dehydratase (3-hydroxydodecanoyl-CoA) (EC 4.2.1.74), encoded by WP_041088253.1 or WP_041089346.1 or WP_041089728.1 or WP_084219792.1.
- Flavin adenine dinucleotide oxidized + Tetradecanoyl-CoA (n-C14:0CoA) <-> Flavin adenine dinucleotide reduced + Trans-Tetradec-2-enoyl-CoA in the cytosol. Acyl-CoA dehydrogenase (tetradecanoyl-CoA) (EC 1.3.99.3), encoded by WP_041089732.1 or WP_084220036.1.
- Tetradecenoyl-CoA (n-C14:1CoA) <-> Trans-Tetradec-2-enoyl-CoA in the cytosol. 3-cis-2-trans-enoyl-CoA isomerase (EC 5.3.3.8), encoded by WP_041089306.1 or WP_041089346.1 or WP_041089728.1 or WP_084219792.1.
- (S)-3-Hydroxytetradecanoyl-CoA <-> H2O + Trans-Tetradec-2-enoyl-CoA in the cytosol. 3-hydroxyacyl-CoA dehydratase (3-hydroxytetradecanoyl-CoA) (EC 4.2.1.74), encoded by WP_041088253.1 or WP_041088308.1 or WP_041089346.1 or WP_041089728.1 or WP_041090566.1 or WP_084219792.1.
- Flavin adenine dinucleotide oxidized + Stearoyl-CoA (n-C18:0CoA) <-> Flavin adenine dinucleotide reduced + Trans-Octadec-2-enoyl-CoA in the cytosol. Acyl-CoA dehydrogenase (octadecanoyl-CoA), encoded by WP_041089732.1 or WP_084220036.1.
- Octadecenoyl-CoA (n-C18:1CoA) <-> Trans-Octadec-2-enoyl-CoA in the cytosol. 3-cis-2-trans-enoyl-CoA isomerase (EC 5.3.3.8), encoded by WP_041089306.1 or WP_041089346.1 or WP_041089728.1 or WP_084219792.1.
- (S)-3-Hydroxyoctadecanoyl-CoA <-> H2O + Trans-Octadec-2-enoyl-CoA in the cytosol. 3-hydroxyacyl-CoA dehydratase (3-hydroxyoctadecanoyl-CoA) (EC 4.2.1.134), encoded by WP_041089346.1 or WP_041089728.1 or WP_084219792.1.
- Hexadecenoyl-CoA (n-C16:1CoA) <-> Trans-Hexadec-2-enoyl-CoA in the cytosol. 3-cis-2-trans-enoyl-CoA isomerase (EC 5.3.3.8), encoded by WP_041089306.1 or WP_041089346.1 or WP_041089728.1 or WP_084219792.1.
- Flavin adenine dinucleotide oxidized + Palmitoyl-CoA (n-C16:0CoA) <-> Flavin adenine dinucleotide reduced + Trans-Hexadec-2-enoyl-CoA in the cytosol. Acyl-CoA dehydrogenase (hexadecanoyl-CoA) (EC 1.3.99.3), encoded by WP_041089732.1 or WP_084220036.1.
- (S)-3-Hydroxyhexadecanoyl-CoA <-> H2O + Trans-Hexadec-2-enoyl-CoA in the cytosol. 3-hydroxyacyl-CoA dehydratase (3-hydroxyhexadecanoyl-CoA) (EC 4.2.1.74), encoded by WP_041088253.1 or WP_041088308.1 or WP_041089346.1 or WP_041089728.1 or WP_041090566.1 or WP_084219792.1.
- (S)-3-Hydroxybutanoyl-CoA + Nicotinamide adenine dinucleotide -> Acetoacetyl-CoA + H+ + Nicotinamide adenine dinucleotide - reduced in the cytosol. 3-hydroxyacyl-CoA dehydrogenase (acetoacetyl-CoA) (EC 1.1.1.35), encoded by WP_041089306.1.
- 2 Acetyl-CoA <-> Acetoacetyl-CoA + Coenzyme A in the cytosol. Acetyl-CoA C-acetyltransferase (EC 2.3.1.9), encoded by WP_041086954.1 or WP_041090169.1.
- Acetyl-CoA + Butanoyl-CoA <-> 3-Oxohexanoyl-CoA + Coenzyme A in the cytosol. Acetyl-CoA C-acyltransferase (butanoyl-CoA) (r) (EC 2.3.1.9), encoded by WP_041090169.1 or WP_041091083.1.
- 3-Oxohexanoyl-CoA + H+ + Nicotinamide adenine dinucleotide - reduced <-> (S)-3-Hydroxyhexanoyl-CoA + Nicotinamide adenine dinucleotide in the cytosol. 3-hydroxyacyl-CoA dehydrogenase (3-oxohexanoyl-CoA) (EC 1.1.1.35), encoded by WP_052474936.1.
- (S)-3-Hydroxyhexanoyl-CoA + Nicotinamide adenine dinucleotide -> 3-Oxohexanoyl-CoA + H+ + Nicotinamide adenine dinucleotide - reduced in the cytosol. 3-hydroxyacyl-CoA dehydrogenase (3-oxohexanoyl-CoA) (EC 1.1.1.35), encoded by WP_041089306.1.
- Acetyl-CoA + Hexanoyl-CoA (n-C6:0CoA) <-> 3-Oxooctanoyl-CoA + Coenzyme A in the cytosol. Acetyl-CoA C-acyltransferase (hexanoyl-CoA) (r) (EC 2.3.1.9), encoded by WP_041091083.1.
- 3-Oxooctanoyl-CoA + H+ + Nicotinamide adenine dinucleotide - reduced <-> (S)-3-Hydroxyoctanoyl-CoA + Nicotinamide adenine dinucleotide in the cytosol. 3-hydroxyacyl-CoA dehydrogenase (3-oxooctanoyl-CoA) (EC 1.1.1.35), encoded by WP_052474936.1.
- (S)-3-Hydroxyoctanoyl-CoA + Nicotinamide adenine dinucleotide -> 3-Oxooctanoyl-CoA + H+ + Nicotinamide adenine dinucleotide - reduced in the cytosol. 3-hydroxyacyl-CoA dehydrogenase (3-oxooctanoyl-CoA) (EC 1.1.1.35), encoded by WP_041089306.1.
- Acetyl-CoA + Octanoyl-CoA (n-C8:0CoA) <-> 3-Oxodecanoyl-CoA + Coenzyme A in the cytosol. Acetyl-CoA C-acyltransferase (octanoyl-CoA) (r) (EC 2.3.1.9), encoded by WP_041091083.1.
- 3-Oxodecanoyl-CoA + H+ + Nicotinamide adenine dinucleotide - reduced <-> (S)-3-Hydroxydecanoyl-CoA + Nicotinamide adenine dinucleotide in the cytosol. 3-hydroxyacyl-CoA dehydrogenase (3-oxodecanoyl-CoA) (EC 1.1.1.35), encoded by WP_052474936.1.
- (S)-3-Hydroxydecanoyl-CoA + Nicotinamide adenine dinucleotide -> 3-Oxodecanoyl-CoA + H+ + Nicotinamide adenine dinucleotide - reduced in the cytosol. 3-hydroxyacyl-CoA dehydrogenase (3-oxodecanoyl-CoA) (EC 1.1.1.35), encoded by WP_041089306.1.
- Acetyl-CoA + Tetradecanoyl-CoA (n-C14:0CoA) <-> 3-Oxohexadecanoyl-CoA + Coenzyme A in the cytosol. Acetyl-CoA C-acyltransferase (tetradecanoyl-CoA) (r) (EC 2.3.1.9), encoded by WP_041091083.1.
- 3-Oxohexadecanoyl-CoA + H+ + Nicotinamide adenine dinucleotide - reduced <-> (S)-3-Hydroxyhexadecanoyl-CoA + Nicotinamide adenine dinucleotide in the cytosol. 3-hydroxyacyl-CoA dehydrogenase (3-oxohexadecanoyl-CoA) (EC 1.1.1.35), encoded by WP_052474936.1.
- (S)-3-Hydroxyhexadecanoyl-CoA + Nicotinamide adenine dinucleotide -> 3-Oxohexadecanoyl-CoA + H+ + Nicotinamide adenine dinucleotide - reduced in the cytosol. 3-hydroxyacyl-CoA dehydrogenase (3-oxohexadecanoyl-CoA) (EC 1.1.1.35), encoded by WP_041089306.1.
- 3-Oxooctadecanoyl-CoA + Coenzyme A <-> Acetyl-CoA + Palmitoyl-CoA (n-C16:0CoA) in the cytosol. Acetyl-CoA acyltransferase (hexadecanoyl-CoA), (r), no gene assigned.
- Acetyl-CoA + ATP + Bicarbonate -> ADP + H+ + Malonyl-CoA + Phosphate in the cytosol. Acetyl-CoA carboxylase (EC 6.4.1.2), encoded by (WP_041088874.1 and WP_041090195.1) or (WP_041090087.1 and WP_041090234.1 and WP_041090235.1 and WP_041090748.1 and WP_041090751.1).
- Acyl carrier protein + Malonyl-CoA <-> Coenzyme A + Malonyl-[acyl-carrier protein] in the cytosol. Malonyl-CoA-ACP transacylase (EC 2.3.1.86), no gene assigned.
- Acetoacetyl-ACP + 14 H+ + 4 Malonyl-[acyl-carrier protein] + 10 Nicotinamide adenine dinucleotide phosphate - reduced -> 4 Acyl carrier protein + 4 CO2 + Dodecanoyl-ACP (n-C12:0ACP) + 5 H2O + 10 Nicotinamide adenine dinucleotide phosphate in the cytosol. Fatty acid biosynthesis (n-C12:0), no gene assigned.
- Acetoacetyl-ACP + 16 H+ + 5 Malonyl-[acyl-carrier protein] + 11 Nicotinamide adenine dinucleotide phosphate - reduced -> 5 Acyl carrier protein + 5 CO2 + 6 H2O + 11 Nicotinamide adenine dinucleotide phosphate + Cis-tetradec-7-enoyl-[acyl-carrier protein] (n-C14:1) in the cytosol. Fatty acid biosynthesis (n-C14:1), no gene assigned.
- Acetyl-CoA + H+ + Malonyl-[acyl-carrier protein] -> Acetoacetyl-ACP + CO2 + Coenzyme A in the cytosol. Beta-ketoacyl-ACP synthase (2) (EC 2.3.1.180), no gene assigned.
- 3-Oxododecanoyl-CoA + H+ + Nicotinamide adenine dinucleotide - reduced <-> (S)-3-Hydroxydodecanoyl-CoA + Nicotinamide adenine dinucleotide in the cytosol. 3-hydroxyacyl-CoA dehydrogenase (3-oxododecanoyl-CoA) (EC 1.1.1.35), encoded by WP_052474936.1.
- (S)-3-Hydroxydodecanoyl-CoA + Nicotinamide adenine dinucleotide -> 3-Oxododecanoyl-CoA + H+ + Nicotinamide adenine dinucleotide - reduced in the cytosol. 3-hydroxyacyl-CoA dehydrogenase (3-oxododecanoyl-CoA) (EC 1.1.1.35), encoded by WP_041089306.1.
- 3-Oxotetradecanoyl-CoA + H+ + Nicotinamide adenine dinucleotide - reduced <-> (S)-3-Hydroxytetradecanoyl-CoA + Nicotinamide adenine dinucleotide in the cytosol. 3-hydroxyacyl-CoA dehydrogenase (3-oxotetradecanoyl-CoA) (EC 1.1.1.35), encoded by WP_052474936.1.
- (S)-3-Hydroxytetradecanoyl-CoA + Nicotinamide adenine dinucleotide -> 3-Oxotetradecanoyl-CoA + H+ + Nicotinamide adenine dinucleotide - reduced in the cytosol. 3-hydroxyacyl-CoA dehydrogenase (3-oxotetradecanoyl-CoA) (EC 1.1.1.35), encoded by WP_041089306.1.
- 3-Oxooctadecanoyl-CoA + H+ + Nicotinamide adenine dinucleotide - reduced <-> (S)-3-Hydroxyoctadecanoyl-CoA + Nicotinamide adenine dinucleotide in the cytosol. 3-hydroxyacyl-CoA dehydrogenase (3-oxooctadecanoyl-CoA), peroxisomal (EC 1.1.1.35), no gene assigned.
- (S)-3-Hydroxyoctadecanoyl-CoA + Nicotinamide adenine dinucleotide -> 3-Oxooctadecanoyl-CoA + H+ + Nicotinamide adenine dinucleotide - reduced in the cytosol. 3-hydroxyacyl-CoA dehydrogenase (3-oxooctadecanoyl-CoA) (EC 1.1.1.35), encoded by WP_041089306.1.